One subsystem of EMBL GEMs Salipaludibacillus aurantiacus S9, a genome-scale metabolic model of Salipaludibacillus aurantiacus S9: 47 reactions and 24 genes.
The model file names no subsystems; reactions are grouped by the subsystem or pathway that their identifiers have in BiGG, VMH, KEGG or MetaCyc, so a group may be only a fragment of its pathway.

- Butanoyl-CoA + FAD <=> Crotonoyl-CoA + FADH2 in the cytosol. Acyl-CoA dehydrogenase (butanoyl-CoA) (EC 1.3.99.3), encoded by WP_093049409.1 or WP_093054406.1.
- (S)-3-Hydroxybutanoyl-CoA <=> Crotonoyl-CoA + H2O in the cytosol. 3-hydroxyacyl-CoA dehydratase (3-hydroxybutanoyl-CoA) (EC 4.2.1.55), encoded by WP_093047698.1 or WP_093050762.1 or WP_093052902.1.
- FAD + Hexanoyl-CoA (n-C6:0CoA) <=> FADH2 + Trans-Hex-2-enoyl-CoA in the cytosol. Acyl-CoA dehydrogenase (hexanoyl-CoA) (EC 1.3.99.3), encoded by WP_093049409.1 or WP_093054406.1.
- (S)-3-Hydroxyhexanoyl-CoA <=> H2O + Trans-Hex-2-enoyl-CoA in the cytosol. 3-hydroxyacyl-CoA dehydratase (3-hydroxyhexanoyl-CoA) (EC 4.2.1.74), encoded by WP_093047698.1 or WP_093048209.1 or WP_093049632.1 or WP_093050762.1 or WP_093052902.1.
- FAD + Octanoyl-CoA (n-C8:0CoA) <=> FADH2 + Trans-Oct-2-enoyl-CoA in the cytosol. Acyl-CoA dehydrogenase (octanoyl-CoA) (EC 1.3.99.3), encoded by WP_093049409.1 or WP_093054406.1.
- (S)-3-Hydroxyoctanoyl-CoA <=> H2O + Trans-Oct-2-enoyl-CoA in the cytosol. 3-hydroxyacyl-CoA dehydratase (3-hydroxyoctanoyl-CoA) (EC 4.2.1.74), encoded by WP_093047698.1 or WP_093048209.1 or WP_093049632.1 or WP_093050762.1 or WP_093052902.1.
- Dodecanoyl-CoA (n-C12:0CoA) + FAD => Trans-Dodec-2-enoyl-CoA + FADH2 in the cytosol. Acyl-CoA dehydrogenase (dodecanoyl-CoA) (EC 1.3.99.3), encoded by WP_093049409.1 or WP_093054406.1.
- (S)-3-Hydroxydodecanoyl-CoA <=> Trans-Dodec-2-enoyl-CoA + H2O in the cytosol. 3-hydroxyacyl-CoA dehydratase (3-hydroxydodecanoyl-CoA) (EC 4.2.1.74), encoded by WP_093047698.1 or WP_093050762.1 or WP_093052902.1.
- FAD + Tetradecanoyl-CoA (n-C14:0CoA) <=> FADH2 + Trans-Tetradec-2-enoyl-CoA in the cytosol. Acyl-CoA dehydrogenase (tetradecanoyl-CoA) (EC 1.3.99.3), encoded by WP_093049409.1 or WP_093054406.1.
- Tetradecenoyl-CoA (n-C14:1CoA) <=> Trans-Tetradec-2-enoyl-CoA in the cytosol. 3-cis-2-trans-enoyl-CoA isomerase (EC 5.3.3.8), encoded by WP_093047698.1 or WP_093050762.1 or WP_093052902.1 or WP_093055683.1.
- (S)-3-Hydroxytetradecanoyl-CoA <=> H2O + Trans-Tetradec-2-enoyl-CoA in the cytosol. 3-hydroxyacyl-CoA dehydratase (3-hydroxytetradecanoyl-CoA) (EC 4.2.1.74), encoded by WP_093047698.1 or WP_093048209.1 or WP_093049632.1 or WP_093050762.1 or WP_093052902.1.
- FAD + Stearoyl-CoA (n-C18:0CoA) <=> FADH2 + Trans-Octadec-2-enoyl-CoA in the cytosol. Acyl-CoA dehydrogenase (octadecanoyl-CoA), encoded by WP_093049409.1 or WP_093054406.1.
- Octadecenoyl-CoA (n-C18:1CoA) <=> Trans-Octadec-2-enoyl-CoA in the cytosol. 3-cis-2-trans-enoyl-CoA isomerase (EC 5.3.3.8), encoded by WP_093047698.1 or WP_093050762.1 or WP_093052902.1 or WP_093055683.1.
- (S)-3-Hydroxyoctadecanoyl-CoA <=> H2O + Trans-Octadec-2-enoyl-CoA in the cytosol. 3-hydroxyacyl-CoA dehydratase (3-hydroxyoctadecanoyl-CoA) (EC 4.2.1.134), encoded by WP_093047698.1 or WP_093050762.1 or WP_093052902.1.
- Hexadecenoyl-CoA (n-C16:1CoA) <=> Trans-Hexadec-2-enoyl-CoA in the cytosol. 3-cis-2-trans-enoyl-CoA isomerase (EC 5.3.3.8), encoded by WP_093047698.1 or WP_093050762.1 or WP_093052902.1 or WP_093055683.1.
- FAD + Palmitoyl-CoA (n-C16:0CoA) <=> FADH2 + Trans-Hexadec-2-enoyl-CoA in the cytosol. Acyl-CoA dehydrogenase (hexadecanoyl-CoA) (EC 1.3.99.3), encoded by WP_093049409.1 or WP_093054406.1.
- (S)-3-Hydroxyhexadecanoyl-CoA <=> H2O + Trans-Hexadec-2-enoyl-CoA in the cytosol. 3-hydroxyacyl-CoA dehydratase (3-hydroxyhexadecanoyl-CoA) (EC 4.2.1.74), encoded by WP_093047698.1 or WP_093048209.1 or WP_093049632.1 or WP_093050762.1 or WP_093052902.1.
- 2 Acetyl-CoA <=> Acetoacetyl-CoA + CoA in the cytosol. Acetyl-CoA C-acetyltransferase (EC 2.3.1.9), encoded by WP_093047458.1 or WP_093052974.1 or WP_093053266.1 or WP_093054070.1.
- Acetoacetyl-CoA + H+ + NADH <=> (S)-3-Hydroxybutanoyl-CoA + NAD+ in the cytosol. 3-hydroxyacyl-CoA dehydrogenase (acetoacetyl-CoA) (EC 1.1.1.35), encoded by WP_093050765.1.
- (S)-3-Hydroxybutanoyl-CoA + NAD+ => Acetoacetyl-CoA + H+ + NADH in the cytosol. 3-hydroxyacyl-CoA dehydrogenase (acetoacetyl-CoA) (EC 1.1.1.35), encoded by WP_093047698.1 or WP_093052814.1 or WP_093055683.1.
- Acetyl-CoA + Butanoyl-CoA <=> 3-Oxohexanoyl-CoA + CoA in the cytosol. Acetyl-CoA C-acyltransferase (butanoyl-CoA) (r) (EC 2.3.1.9), encoded by WP_093047458.1 or WP_093053266.1 or WP_093055270.1.
- 3-Oxohexanoyl-CoA + H+ + NADH <=> (S)-3-Hydroxyhexanoyl-CoA + NAD+ in the cytosol. 3-hydroxyacyl-CoA dehydrogenase (3-oxohexanoyl-CoA) (EC 1.1.1.35), encoded by WP_093050765.1 or WP_093055268.1.
- (S)-3-Hydroxyhexanoyl-CoA + NAD+ => 3-Oxohexanoyl-CoA + H+ + NADH in the cytosol. 3-hydroxyacyl-CoA dehydrogenase (3-oxohexanoyl-CoA) (EC 1.1.1.35), encoded by WP_093047698.1 or WP_093052814.1 or WP_093055683.1.
- Acetyl-CoA + Hexanoyl-CoA (n-C6:0CoA) <=> 3-Oxooctanoyl-CoA + CoA in the cytosol. Acetyl-CoA C-acyltransferase (hexanoyl-CoA) (r) (EC 2.3.1.9), encoded by WP_093047458.1 or WP_093055270.1.
- 3-Oxooctanoyl-CoA + H+ + NADH <=> (S)-3-Hydroxyoctanoyl-CoA + NAD+ in the cytosol. 3-hydroxyacyl-CoA dehydrogenase (3-oxooctanoyl-CoA) (EC 1.1.1.35), encoded by WP_093050765.1 or WP_093055268.1.
- (S)-3-Hydroxyoctanoyl-CoA + NAD+ => 3-Oxooctanoyl-CoA + H+ + NADH in the cytosol. 3-hydroxyacyl-CoA dehydrogenase (3-oxooctanoyl-CoA) (EC 1.1.1.35), encoded by WP_093047698.1 or WP_093052814.1 or WP_093055683.1.
- Acetyl-CoA + Octanoyl-CoA (n-C8:0CoA) <=> 3-Oxodecanoyl-CoA + CoA in the cytosol. Acetyl-CoA C-acyltransferase (octanoyl-CoA) (r) (EC 2.3.1.9), encoded by WP_093047458.1 or WP_093055270.1.
- 3-Oxodecanoyl-CoA + H+ + NADH <=> (S)-3-Hydroxydecanoyl-CoA + NAD+ in the cytosol. 3-hydroxyacyl-CoA dehydrogenase (3-oxodecanoyl-CoA) (EC 1.1.1.35), encoded by WP_093050765.1 or WP_093055268.1.
- (S)-3-Hydroxydecanoyl-CoA <=> Trans-Dec-2-enoyl-CoA + H2O in the cytosol. 3-hydroxyacyl-CoA dehydratase (3-hydroxydecanoyl-CoA) (EC 4.2.1.74), encoded by WP_093047698.1 or WP_093048209.1 or WP_093049632.1 or WP_093050762.1 or WP_093052902.1.
- Decanoyl-CoA (n-C10:0CoA) + FAD <=> Trans-Dec-2-enoyl-CoA + FADH2 in the cytosol. Acyl-CoA dehydrogenase (decanoyl-CoA) (EC 1.3.99.3), encoded by WP_093049409.1 or WP_093054406.1.
- (S)-3-Hydroxydecanoyl-CoA + NAD+ => 3-Oxodecanoyl-CoA + H+ + NADH in the cytosol. 3-hydroxyacyl-CoA dehydrogenase (3-oxodecanoyl-CoA) (EC 1.1.1.35), encoded by WP_093047698.1 or WP_093052814.1 or WP_093055683.1.
- 3-Oxododecanoyl-CoA + CoA => Acetyl-CoA + Decanoyl-CoA (n-C10:0CoA) in the cytosol. Acetyl-CoA C-acyltransferase (decanoyl-CoA) (r) (EC 2.3.1.9), encoded by WP_093047458.1.
- Acetyl-CoA + Dodecanoyl-CoA (n-C12:0CoA) <=> 3-Oxotetradecanoyl-CoA + CoA in the cytosol. Acetyl-CoA C-acyltransferase (dodecanoyl-CoA) (r) (EC 2.3.1.9), encoded by WP_093047458.1.
- 3-Oxotetradecanoyl-CoA + H+ + NADH <=> (S)-3-Hydroxytetradecanoyl-CoA + NAD+ in the cytosol. 3-hydroxyacyl-CoA dehydrogenase (3-oxotetradecanoyl-CoA) (EC 1.1.1.35), encoded by WP_093050765.1 or WP_093055268.1.
- (S)-3-Hydroxytetradecanoyl-CoA + NAD+ => 3-Oxotetradecanoyl-CoA + H+ + NADH in the cytosol. 3-hydroxyacyl-CoA dehydrogenase (3-oxotetradecanoyl-CoA) (EC 1.1.1.35), encoded by WP_093047698.1 or WP_093052814.1 or WP_093055683.1.
- Acetyl-CoA + Tetradecanoyl-CoA (n-C14:0CoA) <=> 3-Oxohexadecanoyl-CoA + CoA in the cytosol. Acetyl-CoA C-acyltransferase (tetradecanoyl-CoA) (r) (EC 2.3.1.9), encoded by WP_093047458.1 or WP_093055270.1.
- 3-Oxohexadecanoyl-CoA + H+ + NADH <=> (S)-3-Hydroxyhexadecanoyl-CoA + NAD+ in the cytosol. 3-hydroxyacyl-CoA dehydrogenase (3-oxohexadecanoyl-CoA) (EC 1.1.1.35), encoded by WP_093050765.1 or WP_093055268.1.
- (S)-3-Hydroxyhexadecanoyl-CoA + NAD+ => 3-Oxohexadecanoyl-CoA + H+ + NADH in the cytosol. 3-hydroxyacyl-CoA dehydrogenase (3-oxohexadecanoyl-CoA) (EC 1.1.1.35), encoded by WP_093047698.1 or WP_093052814.1 or WP_093055683.1.
- 3-Oxooctadecanoyl-CoA + CoA <=> Acetyl-CoA + Palmitoyl-CoA (n-C16:0CoA) in the cytosol. Acetyl-CoA acyltransferase (hexadecanoyl-CoA), (r), encoded by WP_093047458.1.
- Acetyl-CoA + ATP + Bicarbonate => ADP + H+ + Malonyl-CoA + Phosphate in the cytosol. Acetyl-CoA carboxylase (EC 6.4.1.2), encoded by (WP_093047262.1 and WP_093048215.1) or (WP_093047101.1 and WP_093047290.1 and WP_093047291.1 and WP_093049484.1 and WP_093049487.1).
- Acyl carrier protein + Malonyl-CoA <=> CoA + Malonyl-[acyl-carrier protein] in the cytosol. Malonyl-CoA-ACP transacylase (EC 2.3.1.86), no gene assigned.
- Acetyl-ACP + H+ + Malonyl-[acyl-carrier protein] => Acyl carrier protein + Acetoacetyl-ACP + CO2 in the cytosol. Beta-ketoacyl-ACP synthase (EC 2.3.1.86), no gene assigned.
- H+ + Malonyl-[acyl-carrier protein] => Acetyl-ACP + CO2 in the cytosol. Malonyl-ACP decarboxylase (EC 4.1.1.87), encoded by WP_093053608.1.
- 3-Oxododecanoyl-CoA + H+ + NADH <=> (S)-3-Hydroxydodecanoyl-CoA + NAD+ in the cytosol. 3-hydroxyacyl-CoA dehydrogenase (3-oxododecanoyl-CoA) (EC 1.1.1.35), encoded by WP_093050765.1 or WP_093055268.1.
- (S)-3-Hydroxydodecanoyl-CoA + NAD+ => 3-Oxododecanoyl-CoA + H+ + NADH in the cytosol. 3-hydroxyacyl-CoA dehydrogenase (3-oxododecanoyl-CoA) (EC 1.1.1.35), encoded by WP_093047698.1 or WP_093052814.1 or WP_093055683.1.
- 3-Oxooctadecanoyl-CoA + H+ + NADH <=> (S)-3-Hydroxyoctadecanoyl-CoA + NAD+ in the cytosol. 3-hydroxyacyl-CoA dehydrogenase (3-oxooctadecanoyl-CoA), peroxisomal (EC 1.1.1.35), encoded by WP_093050765.1.
- (S)-3-Hydroxyoctadecanoyl-CoA + NAD+ => 3-Oxooctadecanoyl-CoA + H+ + NADH in the cytosol. 3-hydroxyacyl-CoA dehydrogenase (3-oxooctadecanoyl-CoA) (EC 1.1.1.35), encoded by WP_093047698.1 or WP_093055683.1.

Genes: WP_093047458.1, WP_093052974.1, WP_093053266.1, WP_093054070.1, WP_093055270.1, WP_093047262.1, WP_093048215.1, WP_093047101.1, WP_093047290.1, WP_093047291.1, WP_093049484.1, WP_093049487.1, WP_093049409.1, WP_093054406.1, WP_093047698.1, WP_093050762.1, WP_093052902.1, WP_093055683.1, WP_093048209.1, WP_093049632.1, WP_093050765.1, WP_093052814.1, WP_093055268.1, WP_093053608.1

Subsystem: Membrane Lipid Metabolism